Pathway: RNA degradation - Chitinibacter mangrovi
KEGG pathway cmav03018
Organism: Chitinibacter mangrovi (Prokaryotes > Bacteria > Betaproteobacteria > Chitinibacter)
Genes are placed on KEGG's reference pathway by orthology. The organism may not use every step.
Only part of this genome's gene assignments is listed here.
Class: Genetic Information Processing > Folding, sorting and degradation

The correct processing, quality control and turnover of cellular RNA molecules are critical to many aspects in the expression of genetic information. In eukaryotes, two major pathways of mRNA decay exist and both pathways are initiated by poly(A) shortening of the mRNA. In the 5' to 3' pathway, this is followed by decapping which then permits the 5' to 3' exonucleolytic degradation of transcripts. In the 3' to 5' pathway, the exosome, a large multisubunit complex, plays a key role. The exosome exists in archaeal cells, too. In bacteria, endoribonuclease E, a key enzyme involved in RNA decay and processing, organizes a protein complex called degradosome. RNase E or R interacts with the phosphate-dependent exoribonuclease polynucleotide phosphorylase, DEAD-box helicases, and additional factors in the RNA-degrading complex.

Genes:
* ppk1 (ABHF33_07785): polyphosphate kinase [K00937; EC 2.7.4.1]
* pnp (ABHF33_16325): polyribonucleotide nucleotidyltransferase [K00962; EC 2.7.7.8]
* pcnB (ABHF33_03605): poly(A) polymerase [K00970; EC 2.7.7.19]
* eno (ABHF33_00070): enolase 1/2/3 [K01689; EC 4.2.1.11]
* rho (ABHF33_04185): transcription termination factor Rho [K03628]
* recQ (ABHF33_12025): ATP-dependent DNA helicase RecQ [K03654; EC 5.6.2.4]
* hfq (ABHF33_15835): host factor-I protein [K03666]
* dnaK (ABHF33_03430): molecular chaperone DnaK [K04043]
* groL (ABHF33_11185): chaperonin GroEL [K04077; EC 5.6.1.7]
* ABHF33_12045: DEAD/DEAH box helicase [K11927; EC 5.6.2.7]
* rnr (ABHF33_14195): ribonuclease R [K12573; EC 3.1.13.1]
